Organism: Setaria italica
Source: MapMan bin assignment (PLAZA 5.0)

Genes assigned to this bin (2):
- Seita.2G183900
- Seita.3G154600

MapMan bin: Vesicle trafficking > post-Golgi trafficking > target membrane fusion > membrane fusion complexes > Qc-type SNARE components > SYP7-group component
Identifier: 22.3.5.1.4.3
Parent bin: Vesicle trafficking > post-Golgi trafficking > target membrane fusion > membrane fusion complexes > Qc-type SNARE components
